Pathway: Glycolysis / Gluconeogenesis - Leuresthes tenuis (California grunion)
KEGG pathway ltu00010
Organism: Leuresthes tenuis (California grunion) (Eukaryotes > Animals > Fishes > other Teleostei)
Genes are placed on KEGG's reference pathway by orthology. The organism may not use every step.
Only part of this genome's gene assignments is listed here.
Class: Metabolism > Carbohydrate metabolism

[Glycolysis, core module involving three-carbon compounds (module M00002, complete in this genome)]
1) Glycerone phosphate <=> D-Glyceraldehyde 3-phosphate. D-Glyceraldehyde 3-phosphate <=> Glycerone phosphate (R01015, EC 5.3.1.1). Catalysed by triosephosphate isomerase (TIM): tpi1a (140274873), 140316250.
2) D-Glyceraldehyde 3-phosphate <=> 3-Phospho-D-glyceroyl phosphate. D-Glyceraldehyde 3-phosphate + Orthophosphate + NAD+ <=> 3-Phospho-D-glyceroyl phosphate + NADH + H+ (R01061, EC 1.2.1.12). Catalysed by glyceraldehyde 3-phosphate dehydrogenase (phosphorylating): 140275116, gapdh (140316267).
3) 3-Phospho-D-glyceroyl phosphate <=> 3-Phospho-D-glycerate. ATP + 3-Phospho-D-glycerate <=> ADP + 3-Phospho-D-glyceroyl phosphate (R01512, EC 2.7.2.3). Catalysed by phosphoglycerate kinase: pgk1 (140279245).
4) 3-Phospho-D-glycerate <=> 2-Phospho-D-glycerate. 2-Phospho-D-glycerate <=> 3-Phospho-D-glycerate (R01518, EC 5.4.2.11). Catalysed by 2,3-bisphosphoglycerate-dependent phosphoglycerate mutase: pgam2 (140277185), pgam1b (140305402), 140313046; bisphosphoglycerate/phosphoglycerate mutase: bpgm (140306641).
5) 2-Phospho-D-glycerate <=> Phosphoenolpyruvate. 2-Phospho-D-glycerate <=> Phosphoenolpyruvate + H2O (R00658, EC 4.2.1.11). Catalysed by enolase 4: eno4 (140313485).
6) Phosphoenolpyruvate => Pyruvate. ATP + Pyruvate <=> ADP + Phosphoenolpyruvate (R00200, EC 2.7.1.40). Catalysed by pyruvate kinase: pkma (140301647), pkmb (140307269), pklr (140316320).

[Glycolysis (Embden-Meyerhof pathway), glucose => pyruvate (module M00001, partly present)]
1) alpha-D-Glucose => alpha-D-Glucose 6-phosphate. ATP + alpha-D-Glucose <=> ADP + alpha-D-Glucose 6-phosphate (R01786, EC 2.7.1.2). Catalysed by glucokinase: gck (140309624).
2) alpha-D-Glucose 6-phosphate <=> D-Fructose 6-phosphate. Reaction R13199.
3) D-Fructose 6-phosphate => D-Fructose 1,6-bisphosphate. ATP + D-Fructose 6-phosphate <=> ADP + D-Fructose 1,6-bisphosphate (R00756, EC 2.7.1.11). Catalysed by 6-phosphofructokinase 1: 140268409, 140272002, pfkpa (140284721), pfkmb (140303521), pfkla (140319516).
4) D-Fructose 1,6-bisphosphate <=> Glycerone phosphate + D-Glyceraldehyde 3-phosphate (R01068, EC 4.1.2.13). Catalysed by fructose-bisphosphate aldolase, class I: aldoab (140278141), aldocb (140279162), aldoca (140314146), aldob (140318123).
5) Glycerone phosphate <=> D-Glyceraldehyde 3-phosphate. Reaction R01015 (tpi1a, 140316250), as in step 1 of module M00002.
6) D-Glyceraldehyde 3-phosphate <=> 3-Phospho-D-glyceroyl phosphate. Reaction R01061 (140275116, gapdh), as in step 2 of module M00002.
7) 3-Phospho-D-glyceroyl phosphate <=> 3-Phospho-D-glycerate. Reaction R01512 (pgk1), as in step 3 of module M00002.
8) 3-Phospho-D-glycerate <=> 2-Phospho-D-glycerate. Reaction R01518 (pgam2, pgam1b, 140313046, bpgm), as in step 4 of module M00002.
9) 2-Phospho-D-glycerate <=> Phosphoenolpyruvate. Reaction R00658 (eno4), as in step 5 of module M00002.
10) Phosphoenolpyruvate => Pyruvate. Reaction R00200 (pkma, pkmb, pklr), as in step 6 of module M00002.

[Further reactions]
  Pyruvate + Thiamin diphosphate => 2-(alpha-Hydroxyethyl)thiamine diphosphate. Pyruvate + Thiamin diphosphate <=> 2-(alpha-Hydroxyethyl)thiamine diphosphate + CO2 (R00014, EC 1.2.4.1). Catalysed by pyruvate dehydrogenase E1 component subunit beta: pdhb (140302918).
  2-(alpha-Hydroxyethyl)thiamine diphosphate + Enzyme N6-(lipoyl)lysine <=> [Dihydrolipoyllysine-residue acetyltransferase] S-acetyldihydrolipoyllysine + Thiamin diphosphate (R03270, EC 1.2.4.1). Catalysed by pyruvate dehydrogenase E1 component subunit beta: pdhb.
  [Dihydrolipoyllysine-residue acetyltransferase] S-acetyldihydrolipoyllysine <=> Acetyl-CoA + Enzyme N6-(dihydrolipoyl)lysine. Acetyl-CoA + Enzyme N6-(dihydrolipoyl)lysine <=> CoA + [Dihydrolipoyllysine-residue acetyltransferase] S-acetyldihydrolipoyllysine (R02569, EC 2.3.1.12). Catalysed by pyruvate dehydrogenase E2 component (dihydrolipoyllysine-residue acetyltransferase): dlat (140279709).
  Enzyme N6-(dihydrolipoyl)lysine <=> Enzyme N6-(lipoyl)lysine. Enzyme N6-(dihydrolipoyl)lysine + NAD+ <=> Enzyme N6-(lipoyl)lysine + NADH + H+ (R07618, EC 1.8.1.4). Catalysed by dihydrolipoyl dehydrogenase: dld (140307578).
  alpha-D-Glucose <=> beta-D-Glucose (R01602, EC 5.1.3.3). Catalysed by aldose 1-epimerase: galm (140313453).
  beta-D-Glucose => beta-D-Glucose 6-phosphate. ATP + beta-D-Glucose <=> ADP + beta-D-Glucose 6-phosphate (R01600, EC 2.7.1.2). Catalysed by glucokinase: gck.
  alpha-D-Glucose 6-phosphate => alpha-D-Glucose. alpha-D-Glucose 6-phosphate + H2O <=> alpha-D-Glucose + Orthophosphate (R01788, EC 3.1.3.9). Catalysed by glucose-6-phosphatase: g6pc1a.2 (140277900), g6pc1a.1 (140277901), g6pc3 (140278265), 140319920.
  3-Phospho-D-glyceroyl phosphate <=> 2,3-Bisphospho-D-glycerate (R01662, EC 5.4.2.4). Catalysed by bisphosphoglycerate/phosphoglycerate mutase: bpgm.
  2,3-Bisphospho-D-glycerate <=> 3-Phospho-D-glycerate. 2,3-Bisphospho-D-glycerate + Protein histidine <=> 3-Phospho-D-glycerate + Protein N(tau)-phospho-L-histidine (R01516, EC 5.4.2.11). Catalysed by bisphosphoglycerate/phosphoglycerate mutase: bpgm.
  Acetate => Acetyl-CoA. ATP + Acetate + CoA <=> AMP + Diphosphate + Acetyl-CoA (R00235, EC 6.2.1.1). Catalysed by acetyl-CoA synthetase: 140266748, acss2l (140268407), acss2 (140271514), acss1 (140312681).
  Acetaldehyde <=> Acetate. Acetaldehyde + NAD+ + H2O <=> Acetate + NADH + H+ (R00710, EC 1.2.1.3). Catalysed by aldehyde dehydrogenase family 9 member A1: aldh9a1b (140269270), 140305788, 140312427.
  Acetaldehyde <=> Acetate. Acetaldehyde + NADP+ + H2O <=> Acetate + NADPH + H+ (R00711, EC 1.2.1.5). Catalysed by aldehyde dehydrogenase (NAD(P)+): aldh3b1 (140273339), aldh3b4 (140309916).
  (S)-Lactate <=> Pyruvate. (S)-Lactate + NAD+ <=> Pyruvate + NADH + H+ (R00703, EC 1.1.1.27). Catalysed by L-lactate dehydrogenase: ldhba (140283241), ldha (140306893), ldhbb (140307328).
  Ethanol <=> Acetaldehyde. Ethanol + NADP+ <=> Acetaldehyde + NADPH + H+ (R00746, EC 1.1.1.2). Catalysed by alcohol dehydrogenase (NADP+): akr1a1a (140309948), akr1a1b (140312384).
  Ethanol <=> Acetaldehyde. Ethanol + NAD+ <=> Acetaldehyde + NADH + H+ (R00754, EC 1.1.1.1). Catalysed by S-(hydroxymethyl)glutathione dehydrogenase / alcohol dehydrogenase: 140317754.
  D-Glucose 1-phosphate <=> alpha-D-Glucose 6-phosphate (R00959, EC 5.4.2.2). Catalysed by phosphoglucomutase: 140269267.

[Modules complete in this genome]
  Glycolysis, core module involving three-carbon compounds (M00002)
  Gluconeogenesis, oxaloacetate => fructose-6P (M00003)
